Organism: Durio zibethinus
Source: MapMan bin assignment (PLAZA 5.0)

Genes assigned to this bin (7):
Duzib268G0903, Duzib170G0253, Duzib213G0412, Duzib187G1156, Duzib168G0231, Duzib150G1566, Duzib213G0100

MapMan bin: RNA biosynthesis > transcriptional regulation > transcriptional repression > transcriptional repressor (TIE/SPL)
Identifier: 15.5.51.4
Parent bin: RNA biosynthesis > transcriptional regulation > transcriptional repression
